A KEGG organism pathway
Organism: Marinobacterium aestuarii (Prokaryotes > Bacteria > other Gammaproteobacteria > Marinobacterium)
Derived from the reference map by orthology, which does not show that the pathway is active here.

[Reaction sequence 1]
1. L-Glutamate => 4-Aminobutanoate. L-Glutamate <=> 4-Aminobutanoate + CO2 (R00261, EC 4.1.1.15). Catalysed by glutamate decarboxylase: A8C75_12010.
2. 4-Aminobutanoate <=> Succinate semialdehyde. 4-Aminobutanoate + Pyruvate <=> Succinate semialdehyde + L-Alanine (R10178, EC 2.6.1.96). Catalysed by 4-aminobutyrate---pyruvate transaminase: A8C75_14780.
3. Succinate semialdehyde => Succinate. Succinate semialdehyde + NAD+ + H2O <=> Succinate + NADH + H+ (R00713, EC 1.2.1.16). Catalysed by succinate-semialdehyde dehydrogenase / glutarate-semialdehyde dehydrogenase: gabD (A8C75_14785), gabD (A8C75_19515), A8C75_20805. Alternatively: Succinate semialdehyde + NADP+ + H2O <=> Succinate + NADPH + H+ (R00714, EC 1.2.1.16, 1.2.1.79). Catalysed by succinate-semialdehyde dehydrogenase / glutarate-semialdehyde dehydrogenase: gabD, A8C75_20805.

[Further reactions]
  L-Glutamate <=> Ammonia + 2-Oxoglutarate. L-Glutamate + NAD+ + H2O <=> 2-Oxoglutarate + Ammonia + NADH + H+ (R00243, EC 1.4.1.2). Catalysed by glutamate dehydrogenase: A8C75_02305, A8C75_04620, A8C75_20295, A8C75_13350.
  L-Glutamate <=> Ammonia + 2-Oxoglutarate. L-Glutamate + NADP+ + H2O <=> 2-Oxoglutarate + Ammonia + NADPH + H+ (R00248, EC 1.4.1.13, 1.4.1.4). Catalysed by glutamate dehydrogenase (NADP+): A8C75_01595, A8C75_09935; glutamate synthase (NADPH) large chain: A8C75_01990; glutamate synthase (NADPH) small chain: A8C75_01995.
  L-Glutamine + 2-Oxoglutarate => L-Glutamate. 2 L-Glutamate + NADP+ <=> L-Glutamine + 2-Oxoglutarate + NADPH + H+ (R00114, EC 1.4.1.13). Catalysed by glutamate synthase (NADPH) large chain: A8C75_01990; glutamate synthase (NADPH) small chain: A8C75_01995.
  L-Glutamate => L-Glutamine. ATP + L-Glutamate + Ammonia <=> ADP + Orthophosphate + L-Glutamine (R00253, EC 6.3.1.2). Catalysed by glutamine synthetase: A8C75_01710, A8C75_22610, A8C75_11510, A8C75_16180, A8C75_20590.
  L-Glutamine => Ammonia + L-Glutamate. L-Glutamine + H2O <=> L-Glutamate + Ammonia (R00256, EC 3.5.1.2, 6.3.5.5). Catalysed by glutaminase: A8C75_13515; carbamoyl-phosphate synthase large subunit: A8C75_22315; carbamoyl-phosphate synthase small subunit: A8C75_22320.
  L-Glutamine => Carbamoyl phosphate. 2 ATP + L-Glutamine + HCO3- + H2O <=> 2 ADP + Orthophosphate + L-Glutamate + Carbamoyl phosphate (R00575, EC 6.3.5.5). Catalysed by carbamoyl-phosphate synthase large subunit: A8C75_22315; carbamoyl-phosphate synthase small subunit: A8C75_22320.
  2-Oxoglutaramate => 2-Oxoglutarate. 2-Oxoglutaramate + H2O <=> 2-Oxoglutarate + Ammonia (R00269, EC 3.5.1.3). Catalysed by omega-amidase: A8C75_15200.
  L-Glutamine => D-Glucosamine 6-phosphate. L-Glutamine + D-Fructose 6-phosphate <=> L-Glutamate + D-Glucosamine 6-phosphate (R00768, EC 2.6.1.16). Catalysed by glutamine---fructose-6-phosphate transaminase (isomerizing): A8C75_22700.
  L-Glutamine => 5-Phosphoribosylamine. 5-Phosphoribosylamine + Diphosphate + L-Glutamate <=> L-Glutamine + 5-Phospho-alpha-D-ribose 1-diphosphate + H2O (R01072, EC 2.4.2.14). Catalysed by amidophosphoribosyltransferase: A8C75_12785.
  (S)-1-Pyrroline-5-carboxylate <=> L-Glutamate. (S)-1-Pyrroline-5-carboxylate + NAD+ + 2 H2O <=> L-Glutamate + NADH + H+ (R00707, EC 1.2.1.88). Catalysed by RHH-type transcriptional regulator, proline utilization regulon repressor / proline dehydrogenase / delta 1-pyrroline-5-carboxylate dehydrogenase: A8C75_02010.
  (S)-1-Pyrroline-5-carboxylate <=> L-Glutamate. (S)-1-Pyrroline-5-carboxylate + NADP+ + 2 H2O <=> L-Glutamate + NADPH + H+ (R00708, EC 1.2.1.88). Catalysed by RHH-type transcriptional regulator, proline utilization regulon repressor / proline dehydrogenase / delta 1-pyrroline-5-carboxylate dehydrogenase: A8C75_02010.
  L-Alanine <=> Pyruvate. L-Alanine + 2-Oxoglutarate <=> Pyruvate + L-Glutamate (R00258, EC 2.6.1.2). Catalysed by alanine-synthesizing transaminase: A8C75_07325.
  Pyruvate => L-Alanine. L-Alanine + NAD+ + H2O <=> Pyruvate + Ammonia + NADH + H+ (R00396, EC 1.4.1.1). Catalysed by alanine dehydrogenase: A8C75_19755.
  L-Alanine => Pyruvate. L-Alanine + Glyoxylate <=> Pyruvate + Glycine (R00369, EC 2.6.1.44). Catalysed by alanine-glyoxylate transaminase / serine-glyoxylate transaminase / serine-pyruvate transaminase: A8C75_17735.
  2-Oxosuccinamate => Oxaloacetate. 2-Oxosuccinamate + H2O <=> Oxaloacetate + Ammonia (R00348, EC 3.5.1.3). Catalysed by omega-amidase: A8C75_15200.
  L-Aspartate <=> Oxaloacetate. L-Aspartate + 2-Oxoglutarate <=> Oxaloacetate + L-Glutamate (R00355, EC 2.6.1.1). Catalysed by aspartate aminotransferase: A8C75_14880.
  L-Aspartate => Oxaloacetate. L-Aspartate + H2O + Oxygen <=> Oxaloacetate + Ammonia + Hydrogen peroxide (R00357, EC 1.4.3.16). Catalysed by L-aspartate oxidase: A8C75_17370.
  L-Asparagine => L-Aspartate. L-Asparagine + H2O <=> L-Aspartate + Ammonia (R00485, EC 3.5.1.1). Catalysed by L-asparaginase: ansA (A8C75_18190), ansA (A8C75_19040).
  L-Aspartate => Fumarate. L-Aspartate <=> Fumarate + Ammonia (R00490, EC 4.3.1.1). Catalysed by aspartate ammonia-lyase: A8C75_18005, A8C75_18185, A8C75_10455, A8C75_11260.
  L-Aspartate <=> D-Aspartate (R00491, EC 5.1.1.13). Catalysed by aspartate racemase: A8C75_10435.
  L-Aspartate <=> L-Asparagine. ATP + L-Aspartate + L-Glutamine + H2O <=> AMP + Diphosphate + L-Asparagine + L-Glutamate (R00578, EC 6.3.5.4). Catalysed by asparagine synthase (glutamine-hydrolysing): A8C75_08275, A8C75_08495.
  L-Aspartate => N6-(1,2-Dicarboxyethyl)-AMP. GTP + IMP + L-Aspartate <=> GDP + Orthophosphate + N6-(1,2-Dicarboxyethyl)-AMP (R01135, EC 6.3.4.4). Catalysed by adenylosuccinate synthase: A8C75_17455.
  N6-(1,2-Dicarboxyethyl)-AMP => Fumarate. N6-(1,2-Dicarboxyethyl)-AMP <=> Fumarate + AMP (R01083, EC 4.3.2.2). Catalysed by adenylosuccinate lyase: A8C75_12200.
  L-Aspartate => N-Carbamoyl-L-aspartate. Carbamoyl phosphate + L-Aspartate <=> Orthophosphate + N-Carbamoyl-L-aspartate (R01397, EC 2.1.3.2). Catalysed by aspartate carbamoyltransferase catalytic subunit: A8C75_01450.
  L-Aspartate => N-(L-Arginino)succinate. ATP + L-Citrulline + L-Aspartate <=> AMP + Diphosphate + N-(L-Arginino)succinate (R01954, EC 6.3.4.5). Catalysed by argininosuccinate synthase: A8C75_06150.
  N-(L-Arginino)succinate => Fumarate. N-(L-Arginino)succinate <=> Fumarate + L-Arginine (R01086, EC 4.3.2.1). Catalysed by argininosuccinate lyase: A8C75_21660.

[Compounds on the reference map, across all species]
Ammonia; Pyruvate; L-Glutamate; 2-Oxoglutarate; Oxaloacetate; L-Alanine; Succinate; L-Aspartate; L-Glutamine; Fumarate; L-Asparagine; Citrate; Carbamoyl phosphate; Succinate semialdehyde; 4-Aminobutanoate; D-Glucosamine 6-phosphate; D-Aspartate; N-Carbamoyl-L-aspartate; 2-Oxoglutaramate; N-Acetyl-L-aspartate; 2-Oxosuccinamate; 5-Phosphoribosylamine; N-(L-Arginino)succinate; N6-(1,2-Dicarboxyethyl)-AMP; (S)-1-Pyrroline-5-carboxylate; N-Acetylaspartylglutamate; beta-Citryl-L-glutamate; N-Acetylaspartylglutamylglutamate

Name of this pathway: Alanine, aspartate and glutamate metabolism - Marinobacterium aestuarii
KEGG pathway mars00250
Class: Metabolism > Amino acid metabolism

[Modules complete in this genome]
  GABA (gamma-Aminobutyrate) shunt (M00027)

[Related pathways]
  Glycolysis / Gluconeogenesis; Citrate cycle (TCA cycle); Arginine biosynthesis; Purine metabolism; Pyrimidine metabolism; Glycine, serine and threonine metabolism; Monobactam biosynthesis; Lysine biosynthesis; Arginine and proline metabolism; Histidine metabolism; beta-Alanine metabolism; Cyanoamino acid metabolism; D-Amino acid metabolism; Glutathione metabolism; Amino sugar and nucleotide sugar metabolism; Pyruvate metabolism; Glyoxylate and dicarboxylate metabolism; Butanoate metabolism; C5-Branched dibasic acid metabolism; Nicotinate and nicotinamide metabolism; Pantothenate and CoA biosynthesis; Porphyrin metabolism; Nitrogen metabolism
